Clusters of the STRING functional association network
Organism: Glycine max

Arginine metabolic process: A0A0R0F0Y3, A0A0R0GUR9, A0A0R0I7P6, A0A0R0IGZ2, A0A0R0IIM4, A0A0R0JQZ9, A0A0R0K0F5, A0A0R0K2A2, LOC100499845, LOC100820390, LOC100796780, AG1-2, C6TIQ8_SOYBN, C6TIY9_SOYBN, I1J9F4_SOYBN, I1JUK7_SOYBN, I1JV68_SOYBN, I1K099_SOYBN, I1K354_SOYBN, I1K3G1_SOYBN, I1K4V8_SOYBN, I1K925_SOYBN, I1K9R1_SOYBN, I1KBF7_SOYBN, I1KL32_SOYBN, I1KRV5_SOYBN, I1L8L5_SOYBN, I1LEC3_SOYBN, I1LH18_SOYBN, I1LYU9_SOYBN, I1M6N8_SOYBN, I1MUN6_SOYBN, I1MUR2_SOYBN, I1NCV4_SOYBN, I1ND31_SOYBN, K7K3R6_SOYBN, K7KHU1_SOYBN, K7L145_SOYBN, K7L4H7_SOYBN, K7LN31_SOYBN, K7M387_SOYBN, K7M8I7_SOYBN, K7M9L4_SOYBN, K7MLX9_SOYBN, K7MRT6_SOYBN, odc2, odc1
Arginine biosynthetic process: A0A0R0I7P6, A0A0R0IGZ2, A0A0R0IIM4, A0A0R0JQZ9, A0A0R0K0F5, A0A0R0K2A2, LOC100499845, LOC100796780, C6TIQ8_SOYBN, C6TIY9_SOYBN, I1J9F4_SOYBN, I1JUK7_SOYBN, I1JV68_SOYBN, I1K099_SOYBN, I1K354_SOYBN, I1K4V8_SOYBN, I1K925_SOYBN, I1K9R1_SOYBN, I1KBF7_SOYBN, I1KL32_SOYBN, I1L8L5_SOYBN, I1LEC3_SOYBN, I1LH18_SOYBN, I1LYU9_SOYBN, I1M6N8_SOYBN, I1MUN6_SOYBN, I1ND31_SOYBN, K7KHU1_SOYBN, K7L145_SOYBN, K7M387_SOYBN, K7M8I7_SOYBN, K7M9L4_SOYBN, K7MLX9_SOYBN, K7MRT6_SOYBN
Arginine biosynthetic process: A0A0R0IGZ2, A0A0R0IIM4, LOC100499845, LOC100796780, C6TIQ8_SOYBN, C6TIY9_SOYBN, I1J9F4_SOYBN, I1JUK7_SOYBN, I1JV68_SOYBN, I1K099_SOYBN, I1K354_SOYBN, I1K4V8_SOYBN, I1K925_SOYBN, I1K9R1_SOYBN, I1KBF7_SOYBN, I1KL32_SOYBN, I1L8L5_SOYBN, I1LEC3_SOYBN, I1LH18_SOYBN, I1LYU9_SOYBN, I1M6N8_SOYBN, I1MUN6_SOYBN, I1ND31_SOYBN, K7KHU1_SOYBN, K7L145_SOYBN, K7M387_SOYBN, K7M9L4_SOYBN, K7MLX9_SOYBN
Arginine biosynthetic process: LOC100499845, LOC100796780, C6TIQ8_SOYBN, I1JV68_SOYBN, I1K099_SOYBN, I1K354_SOYBN, I1K4V8_SOYBN, I1K9R1_SOYBN, I1KBF7_SOYBN, I1MUN6_SOYBN, K7KHU1_SOYBN, K7M387_SOYBN, K7M9L4_SOYBN
Argininosuccinate lyase, and Argininosuccinate synthase, type 1 subfamily: LOC100796780, I1JV68_SOYBN, I1K099_SOYBN, I1K9R1_SOYBN, I1MUN6_SOYBN
Carbamoyl-phosphate synthase, small subunit, and Carbamoyl-phosphate synthase, large subunit: C6TIQ8_SOYBN, I1K4V8_SOYBN, I1KBF7_SOYBN, K7M387_SOYBN, K7M9L4_SOYBN
Arginine biosynthetic process: A0A0R0IGZ2, A0A0R0IIM4, I1J9F4_SOYBN, I1JUK7_SOYBN, I1K925_SOYBN, I1KL32_SOYBN, I1L8L5_SOYBN, I1LEC3_SOYBN, I1LH18_SOYBN, I1LYU9_SOYBN, I1ND31_SOYBN, K7L145_SOYBN, K7MLX9_SOYBN
Mixed, incl. Arginine binding, and Arginine biosynthesis: I1JUK7_SOYBN, I1K925_SOYBN, I1KL32_SOYBN, I1L8L5_SOYBN, I1LEC3_SOYBN, I1LYU9_SOYBN, I1ND31_SOYBN
Mixed, incl. SecY conserved site, and Ribosomal protein S4, conserved site: A0A0R0FM88, A0A0R0J2C2, C6SZH9_SOYBN, I1KDG6_SOYBN, K7M011_SOYBN
Methione N-acyltransferase activity, and glutamate-1-semialdehyde 2,1-aminomutase activity: A0A0R0I7P6, A0A0R0JQZ9, A0A0R0K2A2, K7M8I7_SOYBN, K7MRT6_SOYBN
Ornithine decarboxylase, and Ureohydrolase, manganese-binding site: I1K3G1_SOYBN, I1MUR2_SOYBN, K7K3R6_SOYBN, odc2, odc1
Proline metabolic process: P5CR, P5CS, A0A0R0FAJ6, A0A0R0FMY8, ALDH12A1, A0A0R0KYP1, A0A0R0L133, I1J6X7_SOYBN, I1JI26_SOYBN, I1JLN5_SOYBN, I1JVV4_SOYBN, I1JZR6_SOYBN, I1KWN9_SOYBN, I1M826_SOYBN, I1ME45_SOYBN, I1N4V3_SOYBN, I1N6L0_SOYBN, K7KEQ2_SOYBN, K7L1J3_SOYBN, K7L8N8_SOYBN, K7LXR0_SOYBN, K7M674_SOYBN, K7MTA0_SOYBN, PDH, P5CR_SOYBN
Proline metabolic process: P5CS, A0A0R0FAJ6, A0A0R0FMY8, ALDH12A1, A0A0R0KYP1, I1J6X7_SOYBN, I1JI26_SOYBN, I1JLN5_SOYBN, I1JZR6_SOYBN, I1M826_SOYBN, I1N4V3_SOYBN, I1N6L0_SOYBN, K7L1J3_SOYBN, K7L8N8_SOYBN, K7LXR0_SOYBN, K7M674_SOYBN, K7MTA0_SOYBN, PDH, P5CR_SOYBN
GPR domain, and Proline catabolic process: P5CS, A0A0R0FAJ6, A0A0R0FMY8, A0A0R0KYP1, I1J6X7_SOYBN, I1JI26_SOYBN, I1JLN5_SOYBN, I1M826_SOYBN, I1N6L0_SOYBN, K7L1J3_SOYBN, K7LXR0_SOYBN, K7M674_SOYBN, K7MTA0_SOYBN, P5CR_SOYBN
GPR domain: P5CS, I1J6X7_SOYBN, I1JI26_SOYBN, I1JLN5_SOYBN, I1M826_SOYBN, K7L1J3_SOYBN, K7M674_SOYBN, K7MTA0_SOYBN
Diaminopimelate metabolic process, and Alanine-glyoxylate transaminase activity: A0A0R0F159, LOC100797583, LOC100803204, LOC100819821, A0A0R0J1X4, A0A0R0L496, LOC100170733, LOC100804017, C6T990_SOYBN, C6TA11_SOYBN, D2DKF1_SOYBN, I1JCZ5_SOYBN, I1JL13_SOYBN, I1JUS6_SOYBN, I1K3R3_SOYBN, I1K5I3_SOYBN, I1KQD8_SOYBN, AK-HSDH, I1KT81_SOYBN, I1L3J8_SOYBN, I1LDU7_SOYBN, I1LGJ8_SOYBN, I1LLM7_SOYBN, I1LUI0_SOYBN, I1LZ51_SOYBN, I1MNP0_SOYBN, I1MQ81_SOYBN, I1N803_SOYBN, I1NA10_SOYBN, I1NA94_SOYBN, I1NGQ1_SOYBN, K7K4T7_SOYBN, K7L952_SOYBN, K7LHL6_SOYBN, K7LL74_SOYBN, K7M6U8_SOYBN, Q3S3F6_SOYBN
Threonine biosynthetic process, and Alanine-glyoxylate transaminase activity: LOC100797583, LOC100803204, LOC100819821, A0A0R0J1X4, A0A0R0L496, LOC100170733, LOC100804017, D2DKF1_SOYBN, I1JCZ5_SOYBN, I1JL13_SOYBN, I1K3R3_SOYBN, I1K5I3_SOYBN, I1KQD8_SOYBN, AK-HSDH, I1KT81_SOYBN, I1N803_SOYBN, Q3S3F6_SOYBN
Alanine-glyoxylate transaminase activity, and CASTOR, ACT domain: LOC100797583, LOC100819821, LOC100170733, LOC100804017, D2DKF1_SOYBN, I1JL13_SOYBN, I1K3R3_SOYBN, I1KQD8_SOYBN, AK-HSDH, I1KT81_SOYBN, I1N803_SOYBN
Alanine-glyoxylate transaminase activity: LOC100797583, LOC100819821, LOC100170733, LOC100804017, I1JL13_SOYBN, I1KT81_SOYBN
CASTOR, ACT domain, and Aspartate-semialdehyde dehydrogenase: D2DKF1_SOYBN, I1K3R3_SOYBN, I1KQD8_SOYBN, AK-HSDH, I1N803_SOYBN
Aspartate kinase activity, and Aspartate-semialdehyde dehydrogenase: LOC100803204, A0A0R0J1X4, A0A0R0L496, I1JCZ5_SOYBN, I1K5I3_SOYBN, Q3S3F6_SOYBN
Diaminopimelate metabolic process, and aromatic-amino-acid:2-oxoglutarate aminotransferase activity: A0A0R0F159, C6T990_SOYBN, C6TA11_SOYBN, I1L3J8_SOYBN, I1LDU7_SOYBN, I1LGJ8_SOYBN, I1LUI0_SOYBN, I1LZ51_SOYBN, I1NA10_SOYBN, I1NA94_SOYBN, I1NGQ1_SOYBN, K7K4T7_SOYBN, K7L952_SOYBN, K7LHL6_SOYBN, K7LL74_SOYBN, K7M6U8_SOYBN
Mixed, incl. Diaminopimelate decarboxylase, LysA, and Diaminopimelate epimerase: C6T990_SOYBN, C6TA11_SOYBN, I1LDU7_SOYBN, I1LGJ8_SOYBN, I1LZ51_SOYBN, I1NA10_SOYBN, I1NA94_SOYBN, K7K4T7_SOYBN, K7L952_SOYBN, K7LL74_SOYBN, K7M6U8_SOYBN
Diaminopimelate decarboxylase, LysA, and Diaminopimelate epimerase: C6T990_SOYBN, C6TA11_SOYBN, I1LZ51_SOYBN, I1NA10_SOYBN, I1NA94_SOYBN
Nitrogen metabolism, and Glutamate biosynthetic process: LOC100801355, GS1beta2, A0A0R0EX18, A0A0R0IGG0, LOC100809032, A0A0R0IZU4, LOC100775519, LOC100819513, LOC100815931, GS1GAMMA2, LOC100817922, A0A368UIE4, C6SX14_SOYBN, C6T5D2_SOYBN, GS1alpha, C6TDZ0_SOYBN, I1J9Q7_SOYBN, I1JA08_SOYBN, I1JD54_SOYBN, NIR, I1K1W2_SOYBN, GMAMT3.1, I1K5W8_SOYBN, I1KJR9_SOYBN, GMAMT2.1, I1KL62_SOYBN, I1KRN3_SOYBN, I1KUX3_SOYBN, I1KUX4_SOYBN, I1L922_SOYBN, I1LLM2_SOYBN, I1LNK7_SOYBN, I1LW34_SOYBN, GS-2, I1MAK3_SOYBN, I1MAM4_SOYBN, I1MAM5_SOYBN, I1MC49_SOYBN, I1MFC4_SOYBN, I1MNU3_SOYBN, GDH2, I1MVM8_SOYBN, I1N8S9_SOYBN, K7K2U0_SOYBN, K7K364_SOYBN, K7KYZ7_SOYBN, K7LE37_SOYBN, K7MIQ8_SOYBN, NRT2, GS1-GAMMA, gdh1, N6L, GS, nr2
Nitrogen metabolism, and Blood group Rhesus C/E/D polypeptide: GS1beta2, LOC100809032, LOC100775519, LOC100815931, GS1GAMMA2, LOC100817922, A0A368UIE4, GS1alpha, C6TDZ0_SOYBN, I1J9Q7_SOYBN, I1JA08_SOYBN, I1JD54_SOYBN, NIR, I1K1W2_SOYBN, GMAMT3.1, I1KJR9_SOYBN, GMAMT2.1, I1KRN3_SOYBN, I1KUX4_SOYBN, I1LW34_SOYBN, GS-2, I1MAK3_SOYBN, I1MAM4_SOYBN, I1MAM5_SOYBN, I1MFC4_SOYBN, I1MNU3_SOYBN, GDH2, I1MVM8_SOYBN, NRT2, GS1-GAMMA, gdh1, GS, nr2
Glu/Leu/Phe/Val dehydrogenase, dimerisation domain, and Glutamine synthetase, glycine-rich site: LOC100809032, LOC100815931, A0A368UIE4, C6TDZ0_SOYBN, I1J9Q7_SOYBN, I1JD54_SOYBN, I1K1W2_SOYBN, I1KJR9_SOYBN, I1KRN3_SOYBN, I1KUX4_SOYBN, GS-2, I1MFC4_SOYBN, GDH2, I1MVM8_SOYBN, GS1-GAMMA, gdh1, GS
Glu/Leu/Phe/Val dehydrogenase, dimerisation domain, and Glutamine synthetase, glycine-rich site: LOC100809032, LOC100815931, A0A368UIE4, I1J9Q7_SOYBN, I1KUX4_SOYBN, GS-2, I1MFC4_SOYBN, GDH2, I1MVM8_SOYBN, GS1-GAMMA, gdh1, GS
Glutamate biosynthetic process, and Glutamine synthetase, glycine-rich site: LOC100809032, A0A368UIE4, I1KUX4_SOYBN, GS-2, GS1-GAMMA
Mixed, incl. Nitrate reductase NADH dependent, and Ferredoxin-nitrite reductase activity: GS1beta2, LOC100775519, GS1GAMMA2, LOC100817922, NIR, GMAMT3.1, I1LW34_SOYBN, I1MAM4_SOYBN, I1MAM5_SOYBN, NRT2, nr2
Ferredoxin-nitrite reductase activity, and Nitrate reductase NADH dependent: LOC100775519, NIR, I1MAM5_SOYBN, NRT2, nr2
Mixed, incl. Glutamate biosynthetic process, and NADPH-adrenodoxin reductase activity: LOC100801355, A0A0R0EX18, A0A0R0IGG0, A0A0R0IZU4, LOC100819513, C6T5D2_SOYBN, I1K5W8_SOYBN, I1KL62_SOYBN, I1KUX3_SOYBN, I1L922_SOYBN, I1LLM2_SOYBN, I1LNK7_SOYBN, I1MC49_SOYBN, I1N8S9_SOYBN, K7K2U0_SOYBN, K7K364_SOYBN, K7KYZ7_SOYBN, K7LE37_SOYBN, K7MIQ8_SOYBN, N6L
Glutamate biosynthetic process, and NADPH-adrenodoxin reductase activity: LOC100801355, A0A0R0EX18, A0A0R0IGG0, A0A0R0IZU4, LOC100819513, I1K5W8_SOYBN, I1KUX3_SOYBN, I1LLM2_SOYBN, I1LNK7_SOYBN, I1MC49_SOYBN, I1N8S9_SOYBN, K7KYZ7_SOYBN, K7LE37_SOYBN, K7MIQ8_SOYBN
NADPH-adrenodoxin reductase activity, and Glutamate biosynthetic process: LOC100801355, A0A0R0EX18, A0A0R0IGG0, I1K5W8_SOYBN, I1KUX3_SOYBN, I1LNK7_SOYBN, I1N8S9_SOYBN, K7LE37_SOYBN
Ammonium/urea transporter, and Ammonia ligase activity: GMAMT4.2, A0A0R0GFU9, A0A0R0HGD5, A0A0R0HNN5, GMAMT1.2, LOC100499915, A0A0R0LAY4, GMAMT1.6, C6TCD9_SOYBN, GMAMT4.1, GMAMT1.3, GMAMT1.4, GMAMT2.3, K7K802_SOYBN, K7MCA5_SOYBN, K7MHS7_SOYBN, GLNA1_SOYBN
Ammonium/urea transporter, and Nitrogen regulatory protein PII: GMAMT4.2, A0A0R0GFU9, A0A0R0HGD5, GMAMT1.6, C6TCD9_SOYBN, GMAMT4.1, GMAMT1.3, GMAMT2.3, K7K802_SOYBN, K7MCA5_SOYBN, K7MHS7_SOYBN
Blood group Rhesus C/E/D polypeptide, and Nitrogen regulatory protein PII: A0A0R0HGD5, GMAMT4.1, GMAMT2.3, K7K802_SOYBN, K7MHS7_SOYBN
Mixed, incl. Polyamine biosynthetic process, and Glutamate decarboxylase: A0A0R0E5N3, OAS-TL3, A0A0R0GC40, A0A0R0GNY7, A0A0R0GRM1, A0A0R0HL87, LOC100778110, A0A0R0ILM6, GAD, C6T972_SOYBN, C6TER3_SOYBN, C6TIR0_SOYBN, C6TN61_SOYBN, I1JHE4_SOYBN, I1JHT1_SOYBN, I1JJ00_SOYBN, I1JTM6_SOYBN, I1JYT8_SOYBN, I1KRN4_SOYBN, I1L3Z2_SOYBN, I1LE54_SOYBN, I1LFG0_SOYBN, I1LM64_SOYBN, I1LTW8_SOYBN, I1M4B9_SOYBN, GM-ASNASE1, I1M958_SOYBN, I1MBS2_SOYBN, I1MQM4_SOYBN, I1MTB1_SOYBN, I1MX76_SOYBN, I1MXK5_SOYBN, K7KI93_SOYBN, K7MKR2_SOYBN, K7MPG5_SOYBN, AG1, sas3, SPE1_SOYBN, SAMDC
Polyamine biosynthetic process, and Glutamate decarboxylase: A0A0R0E5N3, A0A0R0GC40, A0A0R0HL87, A0A0R0ILM6, GAD, C6TIR0_SOYBN, C6TN61_SOYBN, I1JHT1_SOYBN, I1JJ00_SOYBN, I1JYT8_SOYBN, I1L3Z2_SOYBN, I1LE54_SOYBN, I1LFG0_SOYBN, I1LM64_SOYBN, I1LTW8_SOYBN, I1M4B9_SOYBN, I1M958_SOYBN, I1MBS2_SOYBN, I1MTB1_SOYBN, I1MX76_SOYBN, K7KI93_SOYBN, K7MKR2_SOYBN, K7MPG5_SOYBN, AG1, SPE1_SOYBN, SAMDC
Polyamine biosynthetic process, and Glutamate decarboxylase: A0A0R0GC40, GAD, C6TIR0_SOYBN, C6TN61_SOYBN, I1JHT1_SOYBN, I1JJ00_SOYBN, I1JYT8_SOYBN, I1L3Z2_SOYBN, I1LE54_SOYBN, I1LM64_SOYBN, I1LTW8_SOYBN, I1M4B9_SOYBN, I1M958_SOYBN, I1MBS2_SOYBN, I1MTB1_SOYBN, I1MX76_SOYBN, K7MKR2_SOYBN, AG1, SPE1_SOYBN, SAMDC
